Pentose and glucuronate interconversions in Actinoplanes sp. N902-109
Subsystem of KBase model GCF_000389965.1, a genome-scale metabolic model of Actinoplanes sp. N902-109. It holds 12 reactions and 13 genes.
The model file names no subsystems; reactions are grouped by the subsystem or pathway that their identifiers have in BiGG, VMH, KEGG or MetaCyc, so a group may be only a fragment of its pathway.

1. ATP:D-ribulose 5-phosphotransferase, EC 2.7.1.16, 2.7.1.47
   ATP + D-Ribulose ⇌ ADP + H+ + D-Ribulose5-phosphate  (cytosol)
   Genes: L083_RS26630
   KEGG R01526

2. D-xylose aldose-ketose-isomerase, EC 5.3.1.5
   Xylose ⇌ D-Lyxulose  (cytosol)
   Genes: L083_RS06815
   KEGG R01432

3. ATP:D-xylulose 5-phosphotransferase, EC 2.7.1.17
   ATP + D-Lyxulose ⇌ ADP + H+ + D-Xylulose5-phosphate  (cytosol)
   Genes: L083_RS06820
   KEGG R01639

4. L-ribulose-5-phosphate 4-epimerase, EC 5.1.3.4
   L-ribulose-5-phosphate ⇌ D-Xylulose5-phosphate  (cytosol)
   Genes: L083_RS23880
   KEGG R05850

5. UTP:alpha-D-glucose-1-phosphate uridylyltransferase, EC 2.7.7.9
   UTP + Glucose-1-phosphate ⇌ PPi + UDP-glucose  (cytosol)
   Genes: L083_RS36800
   KEGG R00289

6. UDP-glucose:NAD+ 6-oxidoreductase, EC 1.1.1.22
   H2O + 2 NAD + UDP-glucose ⇌ 2 NADH + 3 H+ + UDPglucuronate  (cytosol)
   Genes: L083_RS25625
   KEGG R00286

7. D-Galacturonate aldose-ketose-isomerase, EC 5.3.1.12
   D-Galacturonate ⇌ D-Tagaturonate  (cytosol)
   Genes: L083_RS18375 and L083_RS30670
   KEGG R01983

8. D-Mannonate:NAD+ 5-oxidoreductase, EC 1.1.1.57
   NAD + D-Mannonate ⇌ NADH + H+ + D-Fructuronate  (cytosol)
   Genes: L083_RS18365 and L083_RS30665
   KEGG R02454

9. D-glucuronate aldose-ketose-isomerase, EC 5.3.1.12
   Glucuronate ⇌ D-Fructuronate  (cytosol)
   Genes: L083_RS18375 and L083_RS30670
   KEGG R01482

10. L-Arabitol:NADP+ 1-oxidoreductase, EC 1.1.1.21
   NADP + L-Lyxitol ⇌ NADPH + H+ + L-Arabinose  (cytosol)
   Genes: L083_RS35650 and L083_RS15330
   KEGG R01759

11. L-Arabinose aldose-ketose-isomerase, EC 5.3.1.4
   L-Arabinose ⇌ L-Ribulose  (cytosol)
   Genes: L083_RS23875
   KEGG R01761

12. ATP:L-ribulose 5-phosphotransferase, EC 2.7.1.16
   ATP + L-Ribulose ⇌ ADP + H+ + L-ribulose-5-phosphate  (cytosol)
   Genes: L083_RS26630
   KEGG R02439